Organism: Vanilla planifolia
Source: MapMan bin assignment (PLAZA 5.0)

Transcription factor (1):
HPP92_007015

MapMan bin: External stimuli response > temperature > cold response > ICE-CBF cold acclimation transcriptional cascade
Identifier: 26.4.3.4
Parent bin: External stimuli response > temperature > cold response
Child terms with annotated genes: External stimuli response > temperature > cold response > ICE-CBF cold acclimation transcriptional cascade > transcription factor (ICE1/2) (1)
